LOC101500106 targets
Cicer arietinum, PlantRegMap

Product: bZIP transcription factor TGA10
Method: promoter motif matches that lie in conserved elements or pass the FunTFBS conservation filter

Targets with a functional binding site (FunTFBS) (24):
LOC101488979, LOC101488996, LOC101491096, LOC101493327, LOC101495110, LOC101496240, LOC101497688, LOC101499714, LOC101499806, LOC101501000, LOC101501922, LOC101503913, LOC101504202, LOC101505567, LOC101506125, LOC101509557, LOC101509843, LOC101512381, LOC101512637, LOC101513624, LOC101515502, LOC105851909, LOC105852555, LOC105852928

Targets with a motif in a conserved element (83):
LOC101495614, LOC101512075, LOC101498706, LOC105851520, LOC101514608, LOC101498401, LOC101505624, LOC101513310, LOC101509632, LOC101500738, LOC105852788, LOC101512653, LOC101499058, LOC101492819, LOC101503471, LOC101508249, LOC101501849, LOC101512854, LOC101496410, LOC101513994, LOC101500005, LOC101496149, LOC101508429, LOC101491928, LOC101499419,
LOC101489410, LOC101490246, LOC101502366, LOC101492705, LOC101492431, LOC101491293, LOC101512516, LOC101497818, LOC105852230, LOC101511198, LOC101492010, LOC101496984, LOC101508366, LOC101495569, LOC101505767, LOC101514268, LOC101502359, LOC101491372, LOC101491592, LOC101501090, LOC101512782, LOC101501056, LOC101489007, LOC101506743, LOC101512262,
LOC101510305, LOC101503317, LOC101496737, LOC101492918, LOC101494525, LOC101515358, LOC101494594, LOC101504786, LOC101513647, LOC101509720, LOC101510826, LOC101506434, LOC105852854, LOC101510385, LOC101505199, LOC101494487, LOC101503725, LOC101507986, LOC101494719, LOC101509525, LOC101500958, LOC101513856, LOC101493276, LOC101508867, LOC101509589,
LOC101510829, LOC105852296, LOC101503228, LOC101502145, LOC101488494, LOC101507827, LOC101509888, LOC101489135
